AGORA2 Sellimonas intestinalis BR72, a genome-scale metabolic model of Sellimonas intestinalis BR72: subsystems with one or two reactions

Aminobenzoate degradation
1. 4-Nitrophenyl phosphate phosphohydrolase (4NTPPH2), EC 3.1.3.1, 3.1.3.2, 3.1.3.41
   4-nitrophenyl phosphate(2-) + H2O → H+ + phosphate + 4-Hydroxynitrobenzene, p-Nitrophenol  (cytosol)
   Genes: AOA56_RS08895

Methane metabolism
1. D-arabino-3-Hexulose 6-phosphate formaldehyde-lyase (AB6P3HXLL), EC 4.1.2.43
   formaldehyde + D-ribulose 5-phosphate(2-) ⇌ D-arabino-6-Phospho-hex-3-ulose  (cytosol)
   Genes: AOA56_RS00750
2. 6-phospho-3-hexuloisomerase (6P3HXI), EC 5.3.1.27
   D-arabino-6-Phospho-hex-3-ulose ⇌ D-Fructose 6-phosphate  (cytosol)
   Genes: AOA56_RS00745

Fatty acid oxidation
1. Acetyl Coenzyme A Acp Transacylase (ACOATA), EC 2.3.1.38
   acyl carrier protein + Acetyl-CoA ⇌ Acetyl-ACP + CoA  (cytosol)
   Genes: AOA56_RS08990 and AOA56_RS09015
2. Malonyl Coenzyme A-Acp Transacylase (MCOATA), EC 2.3.1.85
   acyl carrier protein + Malonyl-CoA ⇌ CoA + Malonyl-[acyl-carrier protein]  (cytosol)
   Genes: AOA56_RS09960 or AOA56_RS09005

Phosphonate and phosphinate metabolism
1. 2 aminoethylphosphonate pyruvate transaminase (AEPPT), EC 2.6.1.37
   (2-Aminoethyl)phosphonate + Pyruvate → L-alanine + Phosphonoacetaldehyde  (cytosol)
   Genes: AOA56_RS05475

Glutathione metabolism
1. Alanyl Aminopeptidase (Cys-Gly) (AMPTASECG), EC 3.4.11.1, 3.4.11.2, 3.4.11.23, 3.4.13.-, 3.4.13.18
   L-cysteinylglycine + H2O → L-cysteine + Glycine  (cytosol)
   Genes: (AOA56_RS13805 or AOA56_RS06940) or (AOA56_RS06145 or AOA56_RS07485 or AOA56_RS00715 or AOA56_RS13310 or AOA56_RS03110) or AOA56_RS03760
2. Gamma-glutamyltransferase (GGTA), EC 2.3.2.2
   L-cysteinylglycine + L-glutamate → Reduced glutathione + H2O  (cytosol)

Biotin metabolism
1. biotin-carboxyl-carrier-protein:carbon-dioxide ligase (ADP-forming) (BTNCLi)
   Holocarboxylase (biotin covalent bound to Lys residue of apoC) + ATP + Bicarbonate → ADP + Carboxybiotin-carboxyl-carrier protein + H+ + phosphate  (cytosol)
   Genes: AOA56_RS09030 and AOA56_RS09020 and unknown gene and AOA56_RS00625

Benzoate degradation
1. 4-carboxymuconolactone decarboxylase (CMLDC), EC 4.1.1.44
   2-Carboxy-2,5-dihydro-5-oxofuran-2-acetate + H+ → 5-Oxo-4,5-dihydrofuran-2-acetate + CO2  (cytosol)
   Genes: AOA56_RS07425

Nucleotide sugar metabolism
1. Glucose-1-Phosphate Thymidylyltransferase (G1PTT), EC 2.7.7.24
   dTTP + D-Glucose 1-phosphate + H+ → dTDP-glucose(2-) + Diphosphate  (cytosol)
   Genes: AOA56_RS15115
2. DTDPglucose 4, 6-Dehydratase (TDPGDH), EC 4.2.1.46
   dTDP-glucose(2-) → dTDP-4-dehydro-6-deoxy-alpha-D-glucose(2-) + H2O  (cytosol)
   Genes: AOA56_RS05320 or AOA56_RS15120 or AOA56_RS10280

Lipopolysaccharide biosynthesis
1. Glucosyltransferase IV, reversible (GLCTR4r), EC 2.4.1.-
   phosphate + Sucrose ⇌ D-Fructose + D-Glucose 1-phosphate  (cytosol)
   Genes: AOA56_RS11075
2. dTDP-4-dehydrorhamnose reductase, reversible (TDPDRRr), EC 1.1.1.133
   dTDP-4-dehydro-6-deoxy-L-mannose(2-) + H+ + NADPH ⇌ dTDP-L-rhamnose + NADP+  (cytosol)
   Genes: AOA56_RS03850 or AOA56_RS15125 or AOA56_RS14170

tRNA Charging
1. Glutamyl-tRNA synthetase (GLUTRS), EC 6.1.1.17
   ATP + L-glutamate + tRNA (Glu) → AMP + L-Glutamyl-tRNA(Glu) + Diphosphate  (cytosol)
   Genes: AOA56_RS03565

Miscellaneous
1. Carboxylic Acid Dissociation (H2CO3D), EC 4.2.1.1
   CO2 + H2O ⇌ H+ + Bicarbonate  (cytosol)

Biosynthesis of siderophore group nonribosomal peptides
1. isochorismatase (ICHORT), EC 3.3.2.1
   H2O + Isochorismate → 2,3-Dihydro-2,3-dihydroxybenzoate + Pyruvate  (cytosol)
   Genes: AOA56_RS09775

Inositol phosphate metabolism
1. inositol 2 dehydrogenase (INS2D), EC 1.1.1.18
   myo-inositol + NAD+ → 2-Inosose + H+ + NADH  (cytosol)
   Genes: AOA56_RS07215

Squalene and cholesterol synthesis
1. Isopentenyl-Diphosphate D-Isomerase (IPDDI), EC 5.3.3.2
   Isopentenyl diphosphate ⇌ Dimethylallyl diphosphate  (cytosol)
   Genes: AOA56_RS14385

Aminophosphonate metabolism
1. phosphonoacetaldehyde hydrolase (PACTH), EC 3.11.1.1
   H2O + Phosphonoacetaldehyde → Acetaldehyde + phosphate  (cytosol)
   Genes: AOA56_RS05480

Oxidative phosphorylation
1. Inorganic Diphosphatase (PPA), EC 3.6.1.1
   H2O + Diphosphate → H+ + 2 phosphate  (cytosol)
   Genes: AOA56_RS01625

Lipoate metabolism
1. RE1944 (RE1944C), EC 2.3.1.65
   ATP + Lipoate ⇌ lipoyl-AMP(1-) + Diphosphate  (cytosol)
   Genes: AOA56_RS07725

Selenoamino acid metabolism
1. Selenophosphate Synthase (SELNPS), EC 2.7.9.3
   ATP + H2O + Selenide → AMP + phosphate + Selenophosphate  (cytosol)
   Genes: AOA56_RS06730

ROS detoxification
1. Superoxide Dismutase (SPODM), EC 1.15.1.1
   2 H+ + 2 superoxide → Hydrogen peroxide + O2  (cytosol)
   Genes: AOA56_RS13860
2. hydrogen peroxide reductase (thioredoxin) (THIORDXi), EC 1.11.1.7
   Hydrogen peroxide + Reduced thioredoxin → 2 H2O + Oxidized thioredoxin  (cytosol)
   Genes: AOA56_RS01260 or AOA56_RS10665 or AOA56_RS03525

Sulfur metabolism
1. Thioredoxin reductase (EC 1.8.1.9) (TRDRr)
   H+ + NADPH + Oxidized thioredoxin ⇌ NADP+ + Reduced thioredoxin  (cytosol)
   Genes: AOA56_RS02445 or AOA56_RS03520